EMBL GEMs Tropicibacter naphthalenivorans DSM 19561: Tyrosine metabolism
Organism: Tropicibacter naphthalenivorans DSM 19561
6 reactions and 6 genes.
The model file names no subsystems; reactions are grouped by the subsystem or pathway that their identifiers have in BiGG, VMH, KEGG or MetaCyc, so a group may be only a fragment of its pathway.

- 3-(4-Hydroxyphenyl)pyruvate + O2 => CO2 + Homogentisate in the cytosol. 4 Hydroxyphenylpyruvateoxygen oxidoreductase (EC 1.13.11.27), encoded by WP_058246510.1.
- O2 + Homogentisate => H+ + 4 Maleylacetoacetate in the cytosol. Homogentisateoxygen 1 2 oxidoreductase  decyclizing (EC 1.13.11.5), encoded by WP_058248816.1.
- 4 Maleylacetoacetate => 4 Fumarylacetoacetate in the cytosol. Maleylacetoacetate isomerase (EC 5.2.1.2), encoded by WP_083499912.1.
- H2O + 4 Fumarylacetoacetate => Acetoacetate + Fumarate + H+ in the cytosol. Fumarylacetoacetase (EC 3.7.1.2), encoded by WP_058248817.1.
- 2-Hydroxyhepta-2-4-dienedioate <=> 2-Oxohept-3-ene-1,7-dioate in the cytosol. 2-hydroxyhepta-2,4-diene-1,7-dioate isomerase, encoded by WP_058246252.1.
- H2O + 2-Oxohept-3-ene-1,7-dioate => 2,4-Dihydroxyhept-2-enedioate in the cytosol. 2-oxo-hept-3-ene-1,7-dioate hydratase (EC 4.2.1.-), encoded by WP_058249257.1.

Genes: WP_058246510.1, WP_058248817.1, WP_058248816.1, WP_058246252.1, WP_083499912.1, WP_058249257.1